Protein translocation > nucleus > nucleocytoplasmic transport > cargo receptor activities > import karyopherin (IMB4)
Brachypodium distachyon, MapMan bin assignment (PLAZA 5.0)

Identifier: 23.5.1.2.5
Parent bin: Protein translocation > nucleus > nucleocytoplasmic transport > cargo receptor activities

Genes assigned to this bin (1):
- LOC100826070 (importin-4)
